Lipoic acid metabolism - Cupriavidus malaysiensis
KEGG pathway cup00785
Organism: Cupriavidus malaysiensis (Prokaryotes > Bacteria > Betaproteobacteria > Cupriavidus)
Genes are placed on KEGG's reference pathway by orthology. The organism may not use every step.
Class: Metabolism > Metabolism of cofactors and vitamins

Pyruvate oxidation, pyruvate => acetyl-CoA (module M00307, complete in this genome):
(1) Pyruvate + Thiamin diphosphate => 2-(alpha-Hydroxyethyl)thiamine diphosphate. Pyruvate + Thiamin diphosphate <=> 2-(alpha-Hydroxyethyl)thiamine diphosphate + CO2 (R00014, EC 1.2.4.1). Catalysed by pyruvate dehydrogenase E1 component: BKK80_13125.
(2) 2-(alpha-Hydroxyethyl)thiamine diphosphate + Enzyme N6-(lipoyl)lysine <=> [Dihydrolipoyllysine-residue acetyltransferase] S-acetyldihydrolipoyllysine + Thiamin diphosphate (R03270, EC 1.2.4.1). Catalysed by pyruvate dehydrogenase E1 component: BKK80_13125.
(3) [Dihydrolipoyllysine-residue acetyltransferase] S-acetyldihydrolipoyllysine => Acetyl-CoA + Enzyme N6-(dihydrolipoyl)lysine. Acetyl-CoA + Enzyme N6-(dihydrolipoyl)lysine <=> CoA + [Dihydrolipoyllysine-residue acetyltransferase] S-acetyldihydrolipoyllysine (R02569, EC 2.3.1.12). Catalysed by pyruvate dehydrogenase E2 component (dihydrolipoyllysine-residue acetyltransferase): BKK80_13120, BKK80_20765, BKK80_31525.
Alternative to steps 1-3: Pyruvate => Acetyl-CoA. Pyruvate + CoA + NAD+ <=> Acetyl-CoA + CO2 + NADH + H+ (R00209, EC 1.2.1.104). Catalysed by pyruvate dehydrogenase E1 component: BKK80_13125; dihydrolipoyl dehydrogenase: BKK80_13110, BKK80_14555, BKK80_29170, BKK80_31530; pyruvate dehydrogenase E2 component (dihydrolipoyllysine-residue acetyltransferase): BKK80_13120, BKK80_20765, BKK80_31525.
(4) Enzyme N6-(dihydrolipoyl)lysine <=> Enzyme N6-(lipoyl)lysine. Enzyme N6-(dihydrolipoyl)lysine + NAD+ <=> Enzyme N6-(lipoyl)lysine + NADH + H+ (R07618, EC 1.8.1.4). Catalysed by dihydrolipoyl dehydrogenase: BKK80_13110, BKK80_14555, BKK80_29170, BKK80_31530.

Lipoic acid biosynthesis, plants and bacteria, octanoyl-ACP => dihydrolipoyl-E2/H (module M00881, complete in this genome):
(1) Octanoyl-[acp] => [Lipoyl-carrier protein E2]-N6-octanoyl-L-lysine. Octanoyl-[acp] + Lipoyl-carrier protein E2 <=> [Lipoyl-carrier protein E2]-N6-octanoyl-L-lysine + Acyl-carrier protein (R12427, EC 2.3.1.181). Catalysed by lipoyl(octanoyl) transferase: BKK80_02325.
(2) [Lipoyl-carrier protein E2]-N6-octanoyl-L-lysine => Enzyme N6-(dihydrolipoyl)lysine. [Lipoyl-carrier protein E2]-N6-octanoyl-L-lysine + [Fe-S] cluster scaffold protein carrying a [4Fe-4S]2+ cluster + 2 S-Adenosyl-L-methionine + 2 Reduced [2Fe-2S] ferredoxin + 8 H+ <=> Enzyme N6-(dihydrolipoyl)lysine + [Fe-S] cluster scaffold protein + 2 Hydrogen sulfide + 4 Fe2+ + 2 L-Methionine + 2 5'-Deoxyadenosine + 2 Oxidized [2Fe-2S] ferredoxin (R12423, EC 2.8.1.8). Catalysed by lipoyl synthase: BKK80_02330.
(3) From the substrate of step 1: Octanoyl-[acp] => [Glycine cleavage system H]-N6-octanoyl-L-lysine. Octanoyl-[acp] + Glycine cleavage system H <=> [Glycine cleavage system H]-N6-octanoyl-L-lysine + Acyl-carrier protein (R12428, EC 2.3.1.181). Catalysed by lipoyl(octanoyl) transferase: BKK80_02325.
(4) [Glycine cleavage system H]-N6-octanoyl-L-lysine => Dihydrolipoylprotein. [Glycine cleavage system H]-N6-octanoyl-L-lysine + [Fe-S] cluster scaffold protein carrying a [4Fe-4S]2+ cluster + 2 S-Adenosyl-L-methionine + 2 Reduced [2Fe-2S] ferredoxin + 8 H+ <=> Dihydrolipoylprotein + [Fe-S] cluster scaffold protein + 2 Hydrogen sulfide + 4 Fe2+ + 2 L-Methionine + 2 5'-Deoxyadenosine + 2 Oxidized [2Fe-2S] ferredoxin (R12424, EC 2.8.1.8). Catalysed by lipoyl synthase: BKK80_02330.

Glycine cleavage system (module M00621, complete in this genome):
(1) Glycine + Lipoylprotein <=> [Protein]-S8-aminomethyldihydrolipoyllysine + CO2 (R03425, EC 1.4.4.2). Catalysed by glycine cleavage system P protein (glycine dehydrogenase): BKK80_00555.
(2) [Protein]-S8-aminomethyldihydrolipoyllysine + Tetrahydrofolate <=> Dihydrolipoylprotein + 5,10-Methylenetetrahydrofolate + Ammonia (R04125, EC 2.1.2.10). Catalysed by glycine cleavage system T protein (aminomethyltransferase): BKK80_00545.
(3) Dihydrolipoylprotein <=> Lipoylprotein. Dihydrolipoylprotein + NAD+ <=> Lipoylprotein + NADH + H+ (R03815, EC 1.8.1.4). Catalysed by dihydrolipoyl dehydrogenase: BKK80_13110, BKK80_14555, BKK80_29170, BKK80_31530.
(4) From the substrate of step 2: Glycine + Tetrahydrofolate => Ammonia + 5,10-Methylenetetrahydrofolate. Glycine + Tetrahydrofolate + NAD+ <=> 5,10-Methylenetetrahydrofolate + Ammonia + CO2 + NADH + H+ (R01221, EC 1.4.1.27). Catalysed by glycine cleavage system P protein (glycine dehydrogenase): BKK80_00555; dihydrolipoyl dehydrogenase: BKK80_13110, BKK80_14555, BKK80_29170, BKK80_31530; glycine cleavage system T protein (aminomethyltransferase): BKK80_00545; glycine cleavage system H protein: BKK80_00550.

Further reactions:
Links Enzyme N6-(dihydrolipoyl)lysine + 2-Methylpropanoyl-CoA and [Dihydrolipoyllysine-residue (2-methylpropanoyl)transferase] S-(2-methylpropanoyl)dihydrolipoyllysine. 2-Methylpropanoyl-CoA + Enzyme N6-(dihydrolipoyl)lysine <=> CoA + [Dihydrolipoyllysine-residue (2-methylpropanoyl)transferase] S-(2-methylpropanoyl)dihydrolipoyllysine (R02662, EC 2.3.1.168). Catalysed by 2-oxoisovalerate dehydrogenase E2 component (dihydrolipoyl transacylase): BKK80_24565.
Links Enzyme N6-(dihydrolipoyl)lysine + (S)-2-Methylbutanoyl-CoA and [Dihydrolipoyllysine-residue (2-methylpropanoyl)transferase] S-(2-methylbutanoyl)dihydrolipoyllysine. (S)-2-Methylbutanoyl-CoA + Enzyme N6-(dihydrolipoyl)lysine <=> CoA + [Dihydrolipoyllysine-residue (2-methylpropanoyl)transferase] S-(2-methylbutanoyl)dihydrolipoyllysine (R03174, EC 2.3.1.168). Catalysed by 2-oxoisovalerate dehydrogenase E2 component (dihydrolipoyl transacylase): BKK80_24565.
Links Enzyme N6-(dihydrolipoyl)lysine + 3-Methylbutanoyl-CoA and [Dihydrolipoyllysine-residue (2-methylpropanoyl)transferase] S-(3-methylbutanoyl)dihydrolipoyllysine. 3-Methylbutanoyl-CoA + Enzyme N6-(dihydrolipoyl)lysine <=> CoA + [Dihydrolipoyllysine-residue (2-methylpropanoyl)transferase] S-(3-methylbutanoyl)dihydrolipoyllysine (R04097, EC 2.3.1.168). Catalysed by 2-oxoisovalerate dehydrogenase E2 component (dihydrolipoyl transacylase): BKK80_24565.
2-Oxoglutarate + Thiamin diphosphate => 3-Carboxy-1-hydroxypropyl-ThPP. 2-Oxoglutarate + Thiamin diphosphate <=> 3-Carboxy-1-hydroxypropyl-ThPP + CO2 (R00621, EC 1.2.4.2). Catalysed by 2-oxoglutarate dehydrogenase E1 component: BKK80_14565.
3-Carboxy-1-hydroxypropyl-ThPP + Enzyme N6-(lipoyl)lysine <=> [Dihydrolipoyllysine-residue succinyltransferase] S-succinyldihydrolipoyllysine + Thiamin diphosphate (R03316, EC 1.2.4.2). Catalysed by 2-oxoglutarate dehydrogenase E1 component: BKK80_14565.
Links Thiamin diphosphate + 3-Methyl-2-oxobutanoic acid and 2-Methyl-1-hydroxypropyl-ThPP. 3-Methyl-2-oxobutanoic acid + Thiamin diphosphate <=> 2-Methyl-1-hydroxypropyl-ThPP + CO2 (R07599, EC 1.2.4.4). Catalysed by 2-oxoisovalerate dehydrogenase E1 component subunit alpha: BKK80_24575; 2-oxoisovalerate dehydrogenase E1 component subunit beta: BKK80_24570; 2-oxoisovalerate dehydrogenase E1 component: BKK80_31515.
Links 2-Methyl-1-hydroxypropyl-ThPP + Enzyme N6-(lipoyl)lysine and Thiamin diphosphate + [Dihydrolipoyllysine-residue (2-methylpropanoyl)transferase] S-(2-methylpropanoyl)dihydrolipoyllysine. 2-Methyl-1-hydroxypropyl-ThPP + Enzyme N6-(lipoyl)lysine <=> [Dihydrolipoyllysine-residue (2-methylpropanoyl)transferase] S-(2-methylpropanoyl)dihydrolipoyllysine + Thiamin diphosphate (R07600, EC 1.2.4.4). Catalysed by 2-oxoisovalerate dehydrogenase E1 component subunit alpha: BKK80_24575; 2-oxoisovalerate dehydrogenase E1 component subunit beta: BKK80_24570; 2-oxoisovalerate dehydrogenase E1 component: BKK80_31515.
Links Thiamin diphosphate + 4-Methyl-2-oxopentanoate and 3-Methyl-1-hydroxybutyl-ThPP. 4-Methyl-2-oxopentanoate + Thiamin diphosphate <=> 3-Methyl-1-hydroxybutyl-ThPP + CO2 (R07601, EC 1.2.4.4). Catalysed by 2-oxoisovalerate dehydrogenase E1 component subunit alpha: BKK80_24575; 2-oxoisovalerate dehydrogenase E1 component subunit beta: BKK80_24570; 2-oxoisovalerate dehydrogenase E1 component: BKK80_31515.
Links 3-Methyl-1-hydroxybutyl-ThPP + Enzyme N6-(lipoyl)lysine and Thiamin diphosphate + [Dihydrolipoyllysine-residue (2-methylpropanoyl)transferase] S-(3-methylbutanoyl)dihydrolipoyllysine. 3-Methyl-1-hydroxybutyl-ThPP + Enzyme N6-(lipoyl)lysine <=> [Dihydrolipoyllysine-residue (2-methylpropanoyl)transferase] S-(3-methylbutanoyl)dihydrolipoyllysine + Thiamin diphosphate (R07602, EC 1.2.4.4). Catalysed by 2-oxoisovalerate dehydrogenase E1 component subunit alpha: BKK80_24575; 2-oxoisovalerate dehydrogenase E1 component subunit beta: BKK80_24570; 2-oxoisovalerate dehydrogenase E1 component: BKK80_31515.
Links Thiamin diphosphate + (S)-3-Methyl-2-oxopentanoic acid and 2-Methyl-1-hydroxybutyl-ThPP. (S)-3-Methyl-2-oxopentanoic acid + Thiamin diphosphate <=> 2-Methyl-1-hydroxybutyl-ThPP + CO2 (R07603, EC 1.2.4.4). Catalysed by 2-oxoisovalerate dehydrogenase E1 component subunit alpha: BKK80_24575; 2-oxoisovalerate dehydrogenase E1 component subunit beta: BKK80_24570; 2-oxoisovalerate dehydrogenase E1 component: BKK80_31515.
Links 2-Methyl-1-hydroxybutyl-ThPP + Enzyme N6-(lipoyl)lysine and Thiamin diphosphate + [Dihydrolipoyllysine-residue (2-methylpropanoyl)transferase] S-(2-methylbutanoyl)dihydrolipoyllysine. 2-Methyl-1-hydroxybutyl-ThPP + Enzyme N6-(lipoyl)lysine <=> [Dihydrolipoyllysine-residue (2-methylpropanoyl)transferase] S-(2-methylbutanoyl)dihydrolipoyllysine + Thiamin diphosphate (R07604, EC 1.2.4.4). Catalysed by 2-oxoisovalerate dehydrogenase E1 component subunit alpha: BKK80_24575; 2-oxoisovalerate dehydrogenase E1 component subunit beta: BKK80_24570; 2-oxoisovalerate dehydrogenase E1 component: BKK80_31515.
[Dihydrolipoyllysine-residue succinyltransferase] S-glutaryldihydrolipoyllysine => Enzyme N6-(dihydrolipoyl)lysine + Glutaryl-CoA. Glutaryl-CoA + Enzyme N6-(dihydrolipoyl)lysine <=> CoA + [Dihydrolipoyllysine-residue succinyltransferase] S-glutaryldihydrolipoyllysine (R02571, EC 2.3.1.61). Catalysed by 2-oxoglutarate dehydrogenase E2 component (dihydrolipoamide succinyltransferase): BKK80_14560.
[Dihydrolipoyllysine-residue succinyltransferase] S-succinyldihydrolipoyllysine => Succinyl-CoA + Enzyme N6-(dihydrolipoyl)lysine. Succinyl-CoA + Enzyme N6-(dihydrolipoyl)lysine <=> CoA + [Dihydrolipoyllysine-residue succinyltransferase] S-succinyldihydrolipoyllysine (R02570, EC 2.3.1.61). Catalysed by 2-oxoglutarate dehydrogenase E2 component (dihydrolipoamide succinyltransferase): BKK80_14560.
(R)-Lipoate => Lipoyl-AMP. ATP + (R)-Lipoate <=> Diphosphate + Lipoyl-AMP (R07770, EC 6.3.1.20). Catalysed by lipoate---protein ligase: BKK80_28295.
Octanoic acid => [Lipoyl-carrier protein E2]-N6-octanoyl-L-lysine. ATP + Octanoic acid + Lipoyl-carrier protein E2 <=> [Lipoyl-carrier protein E2]-N6-octanoyl-L-lysine + AMP + Diphosphate (R12429, EC 6.3.1.20). Catalysed by lipoate---protein ligase: BKK80_28295.
(R)-Lipoate => Lipoylprotein. ATP + (R)-Lipoate + Glycine cleavage system H <=> Lipoylprotein + AMP + Diphosphate (R12433, EC 6.3.1.20). Catalysed by lipoate---protein ligase: BKK80_28295.
Dihydrolipoate => Dihydrolipoyl-AMP. ATP + Dihydrolipoate <=> Dihydrolipoyl-AMP + Diphosphate (R12434). Catalysed by lipoate---protein ligase: BKK80_28295.
(R)-Lipoate => Enzyme N6-(lipoyl)lysine. ATP + (R)-Lipoate + Lipoyl-carrier protein E2 <=> Enzyme N6-(lipoyl)lysine + AMP + Diphosphate (R12449, EC 6.3.1.20). Catalysed by lipoate---protein ligase: BKK80_28295.

Compounds on the reference map, across all species:
CO2; Ammonia; Pyruvate; Acetyl-CoA; 2-Oxoglutarate; Glycine; Thiamin diphosphate; Succinyl-CoA; Tetrahydrofolate; 3-Methyl-2-oxobutanoic acid; 5,10-Methylenetetrahydrofolate; 4-Methyl-2-oxopentanoate; 2-Oxoadipate; Glutaryl-CoA; 2-Methylpropanoyl-CoA; (S)-3-Methyl-2-oxopentanoic acid; [Protein]-S8-aminomethyldihydrolipoyllysine; Octanoyl-CoA; Lipoylprotein; Dihydrolipoate; 3-Methylbutanoyl-CoA; Dihydrolipoylprotein; 2-(alpha-Hydroxyethyl)thiamine diphosphate; 3-Carboxy-1-hydroxypropyl-ThPP; Octanoyl-[acp]; [Dihydrolipoyllysine-residue succinyltransferase] S-glutaryldihydrolipoyllysine; Octanoic acid; Enzyme N6-(lipoyl)lysine; Enzyme N6-(dihydrolipoyl)lysine; 3-Methyl-1-hydroxybutyl-ThPP; [Dihydrolipoyllysine-residue (2-methylpropanoyl)transferase] S-(3-methylbutanoyl)dihydrolipoyllysine; 2-Methyl-1-hydroxypropyl-ThPP; [Dihydrolipoyllysine-residue (2-methylpropanoyl)transferase] S-(2-methylpropanoyl)dihydrolipoyllysine; 2-Methyl-1-hydroxybutyl-ThPP; [Dihydrolipoyllysine-residue (2-methylpropanoyl)transferase] S-(2-methylbutanoyl)dihydrolipoyllysine; (S)-2-Methylbutanoyl-CoA; Lipoyl-AMP; (R)-Lipoate; [Dihydrolipoyllysine-residue succinyltransferase] S-succinyldihydrolipoyllysine; [Dihydrolipoyllysine-residue acetyltransferase] S-acetyldihydrolipoyllysine; [Glycine cleavage system H]-N6-octanoyl-L-lysine; [Lipoyl-carrier protein E2]-N6-octanoyl-L-lysine; Dihydrolipoyl-AMP; 4-Carboxy-1-hydroxybutyryl-ThPP

Modules complete in this genome:
Glycine cleavage system (M00621)
Pyruvate oxidation, pyruvate => acetyl-CoA (M00307)
Lipoic acid biosynthesis, plants and bacteria, octanoyl-ACP => dihydrolipoyl-E2/H (M00881)

Related pathways:
Citrate cycle (TCA cycle); Fatty acid biosynthesis; Glycine, serine and threonine metabolism; Valine, leucine and isoleucine degradation; Lysine degradation; Pyruvate metabolism
